Hydrogen sulfide biosynthesis in Gracilibacillus dipsosauri

Class: Sulfur metabolism. Proteins placed by automatic annotation (unreviewed entries).

Sub-pathway: sulfite from sulfate
Step 1 of 3: sulfate adenylyltransferase (EC 2.7.7.4). Genes: cysD (DLJ74_16515, A0A317KXF2), sat (DLJ74_01980, A0A317L413)
  sulfate + ATP + H(+) = adenosine 5'-phosphosulfate + diphosphate [RHEA:18133]
Step 1 of 3: sulfate adenylyltransferase (EC 2.7.7.4); adenylyl-sulfate kinase (EC 2.7.1.25). Genes: cysC (DLJ74_16520, A0A317KZU8)
  sulfate + ATP + H(+) = adenosine 5'-phosphosulfate + diphosphate [RHEA:18133]
  adenosine 5'-phosphosulfate + ATP = 3'-phosphoadenylyl sulfate + ADP + H(+) [RHEA:24152]
Step 2 of 3: adenylyl-sulfate kinase (EC 2.7.1.25). Genes: cysC (DLJ74_01985, A0A317L1J5)
  adenosine 5'-phosphosulfate + ATP = 3'-phosphoadenylyl sulfate + ADP + H(+) [RHEA:24152]

Sub-pathway: hydrogen sulfide from sulfite (NADPH route)
Step 1 of 1: assimilatory sulfite reductase (NADPH) (EC 1.8.1.2). Genes: cysI (DLJ74_01975, A0A317L7F4)
  hydrogen sulfide + 3 NADP(+) + 3 H2O = sulfite + 3 NADPH + 4 H(+) [RHEA:13801]
